Pyridoxal 5'-phosphate salvage in Solilutibacter tolerans

Class: Cofactor metabolism. Proteins placed by automatic annotation (unreviewed entries).

Sub-pathway: pyridoxal 5'-phosphate from pyridoxine 5'-phosphate
Step 1 of 1: pyridoxal 5'-phosphate synthase (EC 1.4.3.5). Genes: pdxH (SAMN05421546_1524, A0A1N6U1J7)
  pyridoxine 5'-phosphate + O2 = pyridoxal 5'-phosphate + H2O2 [RHEA:15149]
  pyridoxamine 5'-phosphate + O2 + H2O = pyridoxal 5'-phosphate + H2O2 + NH4(+) [RHEA:15817]
